MapMan bin: Lipid metabolism > glycerolipid biosynthesis > diacylglycerol
Species: Zostera marina
Database: MapMan bin assignment (PLAZA 5.0)
Identifier: 5.2.2
Parent bin: Lipid metabolism > glycerolipid biosynthesis
Child terms with annotated genes: Lipid metabolism > glycerolipid biosynthesis > diacylglycerol > phosphatidate phosphatase (LPP-alpha) (2); Lipid metabolism > glycerolipid biosynthesis > diacylglycerol > phosphatidate phosphatase (LPP-beta) (1); Lipid metabolism > glycerolipid biosynthesis > diacylglycerol > phosphatidate phosphatase (LPP-gamma) (1); Lipid metabolism > glycerolipid biosynthesis > diacylglycerol > phosphatidate phosphatase (LPP-epsilon) (1)

Lipid metabolism > glycerolipid biosynthesis > diacylglycerol > phosphatidate phosphatase (LPP-alpha) (2):
- Zosma01g11230
- Zosma05g02790

Lipid metabolism > glycerolipid biosynthesis > diacylglycerol > phosphatidate phosphatase (LPP-beta) (1):
Zosma06g03540

Lipid metabolism > glycerolipid biosynthesis > diacylglycerol > phosphatidate phosphatase (LPP-gamma) (1):
- Zosma01g18550

Lipid metabolism > glycerolipid biosynthesis > diacylglycerol > phosphatidate phosphatase (LPP-epsilon) (1):
- Zosma04g20400
